# Phenylalanine metabolism - Gamma proteobacterium HdN1
KEGG pathway gpb00360
Organism: Gamma proteobacterium HdN1 (Prokaryotes > Bacteria > other Gammaproteobacteria > unclassified Gammaproteobacteria)
Genes are placed on KEGG's reference pathway by orthology. The organism may not use every step.
Class: Metabolism > Amino acid metabolism

## Reactions
* trans-Cinnamate => cis-3-(3-Carboxyethenyl)-3,5-cyclohexadiene-1,2-diol. trans-Cinnamate + Oxygen + NADH + H+ <=> cis-3-(3-Carboxyethenyl)-3,5-cyclohexadiene-1,2-diol + NAD+ (R06783, EC 1.14.12.19). Catalysed by 3-phenylpropionate/trans-cinnamate dioxygenase ferredoxin reductase component: HDN1F_17570, HDN1F_19700.
* Phenylacetyl-CoA => 2-(1,2-Epoxy-1,2-dihydrophenyl)acetyl-CoA. Phenylacetyl-CoA + Oxygen + NADPH + H+ <=> 2-(1,2-Epoxy-1,2-dihydrophenyl)acetyl-CoA + H2O + NADP+ (R09838, EC 1.14.13.149). Catalysed by ring-1,2-phenylacetyl-CoA epoxidase subunit PaaE: HDN1F_09220.
* Phenylpropanoate => cis-3-(Carboxy-ethyl)-3,5-cyclo-hexadiene-1,2-diol. Phenylpropanoate + Oxygen + NADH + H+ <=> cis-3-(Carboxy-ethyl)-3,5-cyclo-hexadiene-1,2-diol + NAD+ (R06782, EC 1.14.12.19). Catalysed by 3-phenylpropionate/trans-cinnamate dioxygenase ferredoxin reductase component: HDN1F_17570, HDN1F_19700.
* Phenylpyruvate <=> L-Phenylalanine. L-Phenylalanine + 2-Oxoglutarate <=> Phenylpyruvate + L-Glutamate (R00694, EC 2.6.1.57, 2.6.1.9). Catalysed by histidinol-phosphate aminotransferase: hisC (HDN1F_06440), HDN1F_10270; aromatic-amino-acid transaminase: tyrB (HDN1F_13100).
* D-Phenylalanine => Phenylpyruvate. D-Phenylalanine + H2O + Quinone <=> Phenylpyruvate + Ammonia + Hydroquinone (R01374, EC 1.4.5.1). Catalysed by D-amino-acid dehydrogenase: dadA (HDN1F_30250).
* 2-Phenylacetamide => Phenylacetic acid. 2-Phenylacetamide + H2O <=> Phenylacetic acid + Ammonia (R02540, EC 3.5.1.4). Catalysed by amidase: HDN1F_08480.
